Organism: Lolium perenne
Source: MapMan bin assignment (PLAZA 5.0)

Genes assigned to this bin (1):
- V3.Lp_chr1_0G11918

MapMan bin: RNA biosynthesis > organelle machinery > RNA polymerase activities > plastid-encoded RNA polymerase (PEP) complex > regulatory co-factor components > component TAC18
Identifier: 15.6.1.2.3.8
Parent bin: RNA biosynthesis > organelle machinery > RNA polymerase activities > plastid-encoded RNA polymerase (PEP) complex > regulatory co-factor components
